# Neuroactive ligand signaling - Morus notabilis
KEGG pathway mnt04082
Organism: Morus notabilis (Eukaryotes > Plants > Eudicots > Mulberry family)
Projected from a reference pathway through KEGG orthologs, so not all of it need apply to this organism.
Only part of this genome's gene assignments is listed here.
Class: Environmental Information Processing > Signaling molecules and interaction

Interactions and regulation (reference wiring, genes placed by orthology):
  Key: -> activation, -| inhibition, => induced expression, =| repressed expression, --- binding, -+- dissociation, ..> indirect effect, -/- lost interaction, ... state change.
  4-Aminobutanoate is linked to 112095075 [SLC32A] group (112095075 [SLC32A], 21385728 [SLC32A], 21392789 [SLC32A], 21396219 [SLC32A], 21396768 [SLC32A], 21397095 [SLC32A]) (relation type not given)
  Glycine is linked to 112095075 [SLC32A] group (relation type not given)

Genes:
  21410048: guanine nucleotide-binding protein G(I)/G(S)/G(T) subunit beta-1 [K04536]
  112095075: amino acid transporter AVT1J-like [K15015]
  21385728: amino acid transporter AVT1I [K15015]
  21392789: amino acid transporter AVT1E [K15015]
  21396219: amino acid transporter AVT1C [K15015]
  21396768: amino acid transporter AVT1I [K15015]
  21397095: amino acid transporter AVT1A isoform X1 [K15015]
